Organism: Pyrinomonas methylaliphatogenes. Proteins placed by automatic annotation (unreviewed entries).

Sub-pathway: 7,8-dihydrofolate from 2-amino-4-hydroxy-6-hydroxymethyl-7,8-dihydropteridine diphosphate and 4-aminobenzoate
Step 1 of 2: dihydropteroate synthase (EC 2.5.1.15). Genes: PYK22_02021 (A0A0B6WZ64)
  (7,8-dihydropterin-6-yl)methyl diphosphate + 4-aminobenzoate = 7,8-dihydropteroate + diphosphate [RHEA:19949]

Not placed at a step:
Other members. Genes: PYK22_00293 (A0A0B6WVX9)

Pathway: tetrahydrofolate biosynthesis (cofactor biosynthesis) in Pyrinomonas methylaliphatogenes.
